One subsystem of EMBL GEMs Mycobacterium fragae DSM 45731, a genome-scale metabolic model of Mycobacterium fragae DSM 45731: 7 reactions and 6 genes.
The model file names no subsystems; reactions are grouped by the subsystem or pathway that their identifiers have in BiGG, VMH, KEGG or MetaCyc, so a group may be only a fragment of its pathway.

1. Isocitrate lyase, EC 4.1.3.1
   Isocitrate => Glyoxylate + Succinate  (cytosol)
   Genes: WP_085197693.1

2. Malate synthase, EC 2.3.3.9
   Acetyl-CoA + Glyoxylate + H2O => CoA + H+ + L-Malate  (cytosol)
   Genes: WP_085195506.1

3. Malic enzyme (NAD), EC 1.1.1.39
   L-Malate + NAD+ => CO2 + NADH + Pyruvate  (cytosol)
   Genes: WP_085193794.1

4. Malic enzyme (NADP), EC 1.1.1.40
   L-Malate + NADP+ => CO2 + NADPH + Pyruvate  (cytosol)
   Genes: WP_085193794.1

5. Inorganic diphosphatase, EC 3.6.1.1
   H2O + Diphosphate => H+ + 2 Phosphate  (cytosol)
   Genes: WP_085195165.1 or WP_085198675.1

6. Inorganic triphosphatase, EC 3.6.1.25
   H2O + Inorganic triphosphate => H+ + Phosphate + Diphosphate  (cytosol)
   Genes: WP_085195165.1

7. Phosphoenolpyruvate carboxykinase, EC 4.1.1.49
   ATP + Oxaloacetate => ADP + CO2 + Phosphoenolpyruvate  (cytosol)
   Genes: WP_085199145.1

Genes: WP_085197693.1, WP_085195506.1, WP_085193794.1, WP_085195165.1, WP_085198675.1, WP_085199145.1

Subsystem: Anaplerotic Reactions